MapMan bin: Protein biosynthesis > ribosome biogenesis > large ribosomal subunit (LSU) > LSU processome > pre-60S ribosomal subunit nuclear assembly > assembly factor (NLE)
Species: Secale cereale
Database: MapMan bin assignment (PLAZA 5.0)
Identifier: 17.1.2.2.1.12
Parent bin: Protein biosynthesis > ribosome biogenesis > large ribosomal subunit (LSU) > LSU processome > pre-60S ribosomal subunit nuclear assembly

Genes assigned to this bin (1):
- GWHGASIY005668
